Organism: Pseudokineococcus marinus. Proteins placed by automatic annotation (unreviewed entries).

Sub-pathway: isopentenyl diphosphate from 1-deoxy-D-xylulose 5-phosphate
Step 1 of 6: 1-deoxy-D-xylulose-5-phosphate reductoisomerase (EC 1.1.1.267). Genes: HLB09_08055 (A0A849BRB5)
  2-C-methyl-D-erythritol 4-phosphate + NADP(+) = 1-deoxy-D-xylulose 5-phosphate + NADPH + H(+) [RHEA:13717]
Step 2 of 6: 2-C-methyl-D-erythritol 4-phosphate cytidylyltransferase (EC 2.7.7.60). Genes: HLB09_11370 (A0A849BRQ1)
  2-C-methyl-D-erythritol 4-phosphate + CTP + H(+) = 4-CDP-2-C-methyl-D-erythritol + diphosphate [RHEA:13429]
Step 3 of 6: 4-(cytidine 5'-diphospho)-2-C-methyl-D-erythritol kinase (EC 2.7.1.148). Genes: ispE (HLB09_02930, A0A849BG50)
  4-CDP-2-C-methyl-D-erythritol + ATP = 4-CDP-2-C-methyl-D-erythritol 2-phosphate + ADP + H(+) [RHEA:18437]
Step 5 of 6: (E)-4-hydroxy-3-methylbut-2-enyl-diphosphate synthase (flavodoxin) (EC 1.17.7.3). Genes: ispG (HLB09_08045, A0A849BQE1)
  (2E)-4-hydroxy-3-methylbut-2-enyl diphosphate + oxidized [flavodoxin] + H2O + 2 H(+) = 2-C-methyl-D-erythritol 2,4-cyclic diphosphate + reduced [flavodoxin] [RHEA:43604]
Step 6 of 6: 4-hydroxy-3-methylbut-2-enyl diphosphate reductase (EC 1.17.7.4). Genes: ispH (HLB09_16565, A0A849BN93)
  isopentenyl diphosphate + 2 oxidized [2Fe-2S]-[ferredoxin] + H2O = (2E)-4-hydroxy-3-methylbut-2-enyl diphosphate + 2 reduced [2Fe-2S]-[ferredoxin] + 2 H(+) [RHEA:24488]
  dimethylallyl diphosphate + 2 oxidized [2Fe-2S]-[ferredoxin] + H2O = (2E)-4-hydroxy-3-methylbut-2-enyl diphosphate + 2 reduced [2Fe-2S]-[ferredoxin] + 2 H(+) [RHEA:24825]

Pathway: isopentenyl diphosphate biosynthesis via DXP pathway (isoprenoid biosynthesis) in Pseudokineococcus marinus.
